Organism: Corynebacterium stationis. Proteins placed by automatic annotation (unreviewed entries).

Member: phosphoenolpyruvate carboxykinase (GTP) (EC 4.1.1.32). Genes: pckG (AYJ05_06310, A0A177IP52)
  oxaloacetate + GTP = phosphoenolpyruvate + GDP + CO2 [RHEA:10388]
Member: fructose-bisphosphatase (EC 3.1.3.11). Genes: glpX (AYJ05_08690, A0A177IRU5)
  beta-D-fructose 1,6-bisphosphate + H2O = beta-D-fructose 6-phosphate + phosphate [RHEA:11064]
Member: glucose-6-phosphate isomerase (EC 5.3.1.9). Genes: pgi (AYJ05_08135, A0A177ITD5)
  alpha-D-glucose 6-phosphate = beta-D-fructose 6-phosphate [RHEA:11816]
Member: triose-phosphate isomerase (EC 5.3.1.1). Genes: tpiA (AYJ05_04965, A0A177IEI5)
  D-glyceraldehyde 3-phosphate = dihydroxyacetone phosphate [RHEA:18585]
Member: pyruvate carboxylase (EC 6.4.1.1). Genes: AYJ05_00880 (A0A177IBP4)
  hydrogencarbonate + pyruvate + ATP = oxaloacetate + ADP + phosphate + H(+) [RHEA:20844]

Pathway: gluconeogenesis (carbohydrate biosynthesis) in Corynebacterium stationis.
